One subsystem of EMBL GEMs Actinospica robiniae DSM 44927, a genome-scale metabolic model of Actinospica robiniae DSM 44927: 10 reactions and 17 genes.
The model file names no subsystems; reactions are grouped by the subsystem or pathway that their identifiers have in BiGG, VMH, KEGG or MetaCyc, so a group may be only a fragment of its pathway.

1. Alanyl aminopeptidase (cys-gly), EC 3.4.13.18
   Cys-Gly + H2O => L-Cysteine + Glycine  (cytosol)
   Genes: WP_034265803.1 or WP_034267003.1 or WP_051451655.1

2. Cysteine desulfurase
   L-Cysteine => L-Alanine + Sulfur  (cytosol)
   Genes: WP_051451655.1

3. Cysteine transaminase, EC 2.6.1.3
   2-Oxoglutarate + L-Cysteine <=> L-Glutamate + Mercaptopyruvate  (cytosol)
   Genes: WP_034268632.1

4. Sulfate adenyltransferase, EC 2.7.7.4
   ATP + GTP + H2O + Sulfate => Adenosine 5'-phosphosulfate + GDP + Phosphate + Diphosphate  (cytosol)
   Genes: WP_034266162.1 or (WP_034265207.1 and WP_034265209.1)

5. Adenylyl-sulfate kinase, EC 2.7.1.25
   Adenosine 5'-phosphosulfate + ATP => ADP + H+ + 3'-Phosphoadenylyl sulfate  (cytosol)
   Genes: WP_051450842.1 or (WP_034265207.1 and WP_034265209.1)

6. Phosphoadenylyl-sulfate reductase (thioredoxin), EC 1.8.4.8
   3'-Phosphoadenylyl sulfate + Reduced thioredoxin => 2 H+ + Adenosine 3',5'-bisphosphate + Sulfite + Oxidized thioredoxin  (cytosol)
   Genes: WP_034265205.1 or WP_034265351.1 or WP_034271359.1

7. 3',5'-bisphosphate nucleotidase, EC 3.1.3.7
   H2O + Adenosine 3',5'-bisphosphate => AMP + Phosphate  (cytosol)
   Genes: WP_084316561.1

8. Sulfite reductase  NADPH2, EC 1.8.1.2
   5 H+ + 3 NADPH + Sulfite => 3 H2O + Hydrogen sulfide + 3 NADP+  (cytosol)

9. Cysteine synthase, EC 2.5.1.65
   O-Acetyl-L-serine + Hydrogen sulfide => Acetate + L-Cysteine + H+  (cytosol)
   Genes: WP_034262602.1 or WP_034266239.1 or WP_034267374.1 or WP_034272919.1

10. Serine O-acetyltransferase, EC 2.3.1.30
   Acetyl-CoA + L-Serine <=> O-Acetyl-L-serine + CoA  (cytosol)
   Genes: WP_051451747.1

Subsystem: Cysteine Metabolism